N(7)-methylguanine-tRNA biosynthesis in Planktotalea frisia

Class: tRNA modification. Proteins placed by automatic annotation (unreviewed entries).

Member: tRNA (guanine(46)-N(7))-methyltransferase (EC 2.1.1.33). Genes: trmB (PFRI_02460, A0A1L9P1T2)
  guanosine(46) in tRNA + S-adenosyl-L-methionine = N(7)-methylguanosine(46) in tRNA + S-adenosyl-L-homocysteine [RHEA:42708]
